# Protein biosynthesis > ribosome biogenesis > large ribosomal subunit (LSU) > LSU processome > pre-60S ribosomal subunit nuclear export > NOC export complexes

Organism: Cucumis sativus
Source: MapMan bin assignment (MapMan store resource 536)

Protein biosynthesis > ribosome biogenesis > large ribosomal subunit (LSU) > LSU processome > pre-60S ribosomal subunit nuclear export > NOC export complexes > component NOC1/SWA2 (1):
csav3_7g034120

Protein biosynthesis > ribosome biogenesis > large ribosomal subunit (LSU) > LSU processome > pre-60S ribosomal subunit nuclear export > NOC export complexes > component NOC2 (2):
csav3_2g034180, csav3_3g019010

Protein biosynthesis > ribosome biogenesis > large ribosomal subunit (LSU) > LSU processome > pre-60S ribosomal subunit nuclear export > NOC export complexes > component NOC3 (1):
csav3_7g022820

Identifier: 17.1.2.2.2.1
Parent bin: Protein biosynthesis > ribosome biogenesis > large ribosomal subunit (LSU) > LSU processome > pre-60S ribosomal subunit nuclear export
Child terms with annotated genes: Protein biosynthesis > ribosome biogenesis > large ribosomal subunit (LSU) > LSU processome > pre-60S ribosomal subunit nuclear export > NOC export complexes > component NOC1/SWA2 (1); Protein biosynthesis > ribosome biogenesis > large ribosomal subunit (LSU) > LSU processome > pre-60S ribosomal subunit nuclear export > NOC export complexes > component NOC2 (2); Protein biosynthesis > ribosome biogenesis > large ribosomal subunit (LSU) > LSU processome > pre-60S ribosomal subunit nuclear export > NOC export complexes > component NOC3 (1)
